Histidine metabolism in Haemophilus pittmaniae NCTC13334
Subsystem of AGORA2 Haemophilus pittmaniae NCTC13334, a genome-scale metabolic model of Haemophilus pittmaniae NCTC13334, version 2.01. It holds 10 reactions and 9 genes.
Reactions are grouped by the subsystem they have in other AGORA2 strains.

- ATP + 5-Phospho-alpha-D-ribose 1-diphosphate → Diphosphate + 1-(5-Phosphoribosyl)-ATP in the cytoplasm. ATP phosphoribosyltransferase (EC 2.4.2.17), encoded by CKV74_RS05585. MetaNetX MNXR68424.
- H2O + 1-(5-Phosphoribosyl)-ATP → H+ + Diphosphate + 1-(5-Phosphoribosyl)-AMP in the cytoplasm. phosphoribosyl-ATP pyrophosphatase (EC 3.6.1.31), encoded by CKV74_RS05540 and CKV74_RS05540. MetaNetX MNXR4426.
- H2O + 1-(5-Phosphoribosyl)-AMP → 1-(5-Phosphoribosyl)-5-[(5-phosphoribosylamino)methylideneamino]imidazole-4-carboxamide in the cytoplasm. phosphoribosyl-AMP cyclohydrolase (EC 3.5.4.19), encoded by CKV74_RS05540 and CKV74_RS05540. MetaNetX MNXR4424.
- 1-(5-Phosphoribosyl)-5-[(5-phosphoribosylamino)methylideneamino]imidazole-4-carboxamide ⇌ 5-[(5-phospho-1-deoxyribulos-1-ylamino)methylideneamino]-1-(5-phosphoribosyl)imidazole-4-carboxamide in the cytoplasm. 1-(5-phosphoribosyl)-5-[(5-phosphoribosylamino)methylideneamino)imidazole-4-carboxamide isomerase (EC 5.3.1.16), encoded by CKV74_RS05550. MetaNetX MNXR4439.
- L-glutamine + 5-[(5-phospho-1-deoxyribulos-1-ylamino)methylideneamino]-1-(5-phosphoribosyl)imidazole-4-carboxamide → 5-Amino-1-(5-Phospho-D-ribosyl)imidazole-4-carboxamide + D-erythro-1-(Imidazol-4-yl)glycerol 3-phosphate + L-glutamate + H+ in the cytoplasm. Imidazole-glycerol-3-phosphate synthase (EC 2.4.2.-), encoded by CKV74_RS05545 and CKV74_RS05555. MetaNetX MNXR31741.
- D-erythro-1-(Imidazol-4-yl)glycerol 3-phosphate → H2O + 3-(Imidazol-4-yl)-2-oxopropyl phosphate in the cytoplasm. imidazoleglycerol-phosphate dehydratase (EC 4.2.1.19), encoded by CKV74_RS05565. MetaNetX MNXR3090.
- 2-Oxoglutarate + L-Histidinol phosphate ⇌ L-glutamate + 3-(Imidazol-4-yl)-2-oxopropyl phosphate in the cytoplasm. Histidinol-phosphate aminotransferase (EC 2.6.1.9), encoded by CKV74_RS05570 and CKV74_RS09760. MetaNetX MNXR31722.
- H2O + L-Histidinol phosphate → L-Histidinol + phosphate in the cytoplasm. histidinol-phosphatase (EC 3.1.3.15), encoded by CKV74_RS05565. MetaNetX MNXR2969.
- L-Histidinol + NAD+ ⇌ H+ + L-Histidinal + NADH in the cytoplasm. L-histidinol:NAD+ oxidoreductase, encoded by CKV74_RS05580. MetaNetX MNXR58251.
- H2O + L-Histidinal + NAD+ → 2 H+ + L-histidine + NADH in the cytoplasm. L-histidinal:NAD+ oxidoreductase, encoded by CKV74_RS05580. MetaNetX MNXR59227.